Organism: Sphingomonas ginkgonis. Proteins placed by automatic annotation (unreviewed entries).

Sub-pathway: menaquinol from 1,4-dihydroxy-2-naphthoate
Step 2 of 2: demethylmenaquinone methyltransferase (EC 2.1.1.163); 2-methoxy-6-polyprenyl-1,4-benzoquinol methylase (EC 2.1.1.201). Genes: ubiE (HMF7854_06650, A0A3R9YIC4)
  a 2-demethylmenaquinol + S-adenosyl-L-methionine = a menaquinol + S-adenosyl-L-homocysteine + H(+) [RHEA:42640]
  a 2-methoxy-6-(all-trans-polyprenyl)benzene-1,4-diol + S-adenosyl-L-methionine = a 5-methoxy-2-methyl-3-(all-trans-polyprenyl)benzene-1,4-diol + S-adenosyl-L-homocysteine + H(+) [RHEA:28286]

Pathway: menaquinone biosynthesis (quinol/quinone metabolism) in Sphingomonas ginkgonis.
